Gut microbiome atlas model msp_1662: Phenylpropanoid biosynthesis
Organism: unclassified Lachnospiraceae (metagenomic species pangenome msp_1662)
7 reactions.
The model file names no subsystems; reactions are grouped by the subsystem or pathway that their identifiers have in BiGG, VMH, KEGG or MetaCyc, so a group may be only a fragment of its pathway.

- ATP + CoA + H+ + Caffeate => PPi + AMP + Caffeoyl-CoA in the cytosol. 3,4-Dihydroxy-trans-cinnamate:CoA ligase (AMP-forming) (EC 6.2.1.12), no gene assigned.
- ATP + CoA + H+ + Ferulate => PPi + AMP + Feruloyl-CoA in the cytosol. Ferulate:CoA ligase (AMP-forming) (EC 6.2.1.12), no gene assigned.
- ATP + CoA + H+ + Sinapate => PPi + AMP + Sinapoyl-CoA in the cytosol. Sinapate:CoA ligase (AMP-forming) (EC 6.2.1.12), no gene assigned.
- S-Adenosyl-L-methionine + 5-Hydroxyferuloyl-CoA <=> S-Adenosyl-homocysteine + H+ + Sinapoyl-CoA in the cytosol. S-adenosyl-L-methionine:caffeoyl-CoA 3-O-methyltransferase (EC 2.1.1.104), no gene assigned.
- ATP + CoA + H+ + (E)-Cinnamate => PPi + AMP + Cinnamoyl-CoA in the cytosol. trans-Cinnamate:CoA ligase (AMP-forming) (EC 6.2.1.12), no gene assigned.
- H2O + beta-D-Glucosyl-2-coumarinate => D-Glucose + 2-Coumarinate in the cytosol. beta-D-Glucosyl-2-coumarinate glucohydrolase (EC 3.2.1.21), no gene assigned.
- ATP + CoA + H+ + 5-Hydroxyferulate => PPi + AMP + 5-Hydroxyferuloyl-CoA in the cytosol. 4-coumarate:CoA ligase (AMP-forming) (EC 6.2.1.12), no gene assigned.